# Purine metabolism - Nitratidesulfovibrio liaohensis
KEGG pathway clih00230
Organism: Nitratidesulfovibrio liaohensis (Prokaryotes > Bacteria > Thermodesulfobacteriota > Nitratidesulfovibrio)
The steps and any description are KEGG's general ones. This genome's genes are matched to them by orthology.
Only part of this genome's gene assignments is listed here.
Class: Metabolism > Nucleotide metabolism

Guanine ribonucleotide biosynthesis, IMP => GDP,GTP (module M00050, complete in this genome):
1) IMP => Xanthosine 5'-phosphate. IMP + NAD+ + H2O <=> Xanthosine 5'-phosphate + NADH + H+ (R01130, EC 1.1.1.205). Catalysed by IMP dehydrogenase: guaB (KPS_003582).
2) Xanthosine 5'-phosphate => GMP. ATP + Xanthosine 5'-phosphate + Ammonia <=> AMP + Diphosphate + GMP (R01230, EC 6.3.5.2). Catalysed by GMP synthase (glutamine-hydrolysing): guaA (KPS_003581). Alternatively: ATP + Xanthosine 5'-phosphate + L-Glutamine + H2O <=> AMP + Diphosphate + GMP + L-Glutamate (R01231, EC 6.3.5.2). Catalysed by GMP synthase (glutamine-hydrolysing): guaA.
3) GMP <=> GDP. ATP + GMP <=> ADP + GDP (R00332, EC 2.7.4.8). Catalysed by guanylate kinase: gmk (KPS_001407).
4) GDP <=> GTP. ATP + GDP <=> ADP + GTP (R00330, EC 2.7.4.6). Catalysed by nucleoside-diphosphate kinase: ndk (KPS_003617).

Adenine ribonucleotide biosynthesis, IMP => ADP,ATP (module M00049, complete in this genome):
1) IMP => N6-(1,2-Dicarboxyethyl)-AMP. GTP + IMP + L-Aspartate <=> GDP + Orthophosphate + N6-(1,2-Dicarboxyethyl)-AMP (R01135, EC 6.3.4.4). Catalysed by adenylosuccinate synthase: KPS_002182.
2) N6-(1,2-Dicarboxyethyl)-AMP => AMP. N6-(1,2-Dicarboxyethyl)-AMP <=> Fumarate + AMP (R01083, EC 4.3.2.2). Catalysed by adenylosuccinate lyase: purB (KPS_001751).
3) AMP <=> ADP. ATP + AMP <=> 2 ADP (R00127, EC 2.7.4.3). Catalysed by adenylate kinase: KPS_000395.
4) ADP <=> ATP. ATP + NDP <=> ADP + Nucleoside triphosphate (R00331, EC 2.7.4.6). Catalysed by nucleoside-diphosphate kinase: ndk.

De novo purine biosynthesis, PRPP + glutamine => IMP (module M00048, partly present):
1) 5-Phospho-alpha-D-ribose 1-diphosphate + L-Glutamine => 5-Phosphoribosylamine. 5-Phosphoribosylamine + Diphosphate + L-Glutamate <=> L-Glutamine + 5-Phospho-alpha-D-ribose 1-diphosphate + H2O (R01072, EC 2.4.2.14). Catalysed by amidophosphoribosyltransferase: purF (KPS_002678).
2) 5-Phosphoribosylamine => 5'-Phosphoribosylglycinamide. Reaction R04144.
3) 5'-Phosphoribosylglycinamide => 5'-Phosphoribosyl-N-formylglycinamide. 10-Formyltetrahydrofolate + 5'-Phosphoribosylglycinamide <=> Tetrahydrofolate + 5'-Phosphoribosyl-N-formylglycinamide (R04325, EC 2.1.2.2). Catalysed by phosphoribosylglycinamide formyltransferase 1: purN (KPS_003199). Alternatively: Formate + ATP + 5'-Phosphoribosylglycinamide <=> ADP + Orthophosphate + 5'-Phosphoribosyl-N-formylglycinamide (R06974, EC 6.3.1.21). Catalysed by phosphoribosylglycinamide formyltransferase 2: purT (KPS_003186).
4) 5'-Phosphoribosyl-N-formylglycinamide => 2-(Formamido)-N1-(5'-phosphoribosyl)acetamidine. ATP + 5'-Phosphoribosyl-N-formylglycinamide + L-Glutamine + H2O <=> ADP + Orthophosphate + 2-(Formamido)-N1-(5'-phosphoribosyl)acetamidine + L-Glutamate (R04463, EC 6.3.5.3). Catalysed by phosphoribosylformylglycinamidine synthase subunit PurQ / glutaminase: KPS_000553; phosphoribosylformylglycinamidine synthase subunit PurSL: KPS_002890.
5) 2-(Formamido)-N1-(5'-phosphoribosyl)acetamidine => Aminoimidazole ribotide. ATP + 2-(Formamido)-N1-(5'-phosphoribosyl)acetamidine <=> ADP + Orthophosphate + Aminoimidazole ribotide (R04208, EC 6.3.3.1). Catalysed by phosphoribosylformylglycinamidine cyclo-ligase: purM (KPS_000304).
6) Aminoimidazole ribotide => 5-Carboxyamino-1-(5-phospho-D-ribosyl)imidazole. Reaction R07404.
7) 5-Carboxyamino-1-(5-phospho-D-ribosyl)imidazole <=> 1-(5-Phospho-D-ribosyl)-5-amino-4-imidazolecarboxylate (R07405, EC 5.4.99.18). Catalysed by 5-(carboxyamino)imidazole ribonucleotide mutase: purE (KPS_001969).
8) 1-(5-Phospho-D-ribosyl)-5-amino-4-imidazolecarboxylate <=> 1-(5'-Phosphoribosyl)-5-amino-4-(N-succinocarboxamide)-imidazole. ATP + 1-(5-Phospho-D-ribosyl)-5-amino-4-imidazolecarboxylate + L-Aspartate <=> ADP + Orthophosphate + 1-(5'-Phosphoribosyl)-5-amino-4-(N-succinocarboxamide)-imidazole (R04591, EC 6.3.2.6). Catalysed by phosphoribosylaminoimidazole-succinocarboxamide synthase: KPS_003246.
9) 1-(5'-Phosphoribosyl)-5-amino-4-(N-succinocarboxamide)-imidazole <=> 1-(5'-Phosphoribosyl)-5-amino-4-imidazolecarboxamide. 1-(5'-Phosphoribosyl)-5-amino-4-(N-succinocarboxamide)-imidazole <=> Fumarate + 1-(5'-Phosphoribosyl)-5-amino-4-imidazolecarboxamide (R04559, EC 4.3.2.2). Catalysed by adenylosuccinate lyase: purB.
10) 1-(5'-Phosphoribosyl)-5-amino-4-imidazolecarboxamide => 1-(5'-Phosphoribosyl)-5-formamido-4-imidazolecarboxamide. 10-Formyltetrahydrofolate + 1-(5'-Phosphoribosyl)-5-amino-4-imidazolecarboxamide <=> Tetrahydrofolate + 1-(5'-Phosphoribosyl)-5-formamido-4-imidazolecarboxamide (R04560, EC 2.1.2.3). Catalysed by phosphoribosylaminoimidazolecarboxamide formyltransferase / IMP cyclohydrolase: KPS_002185.
11) 1-(5'-Phosphoribosyl)-5-formamido-4-imidazolecarboxamide <=> IMP. IMP + H2O <=> 1-(5'-Phosphoribosyl)-5-formamido-4-imidazolecarboxamide (R01127, EC 3.5.4.10). Catalysed by phosphoribosylaminoimidazolecarboxamide formyltransferase / IMP cyclohydrolase: KPS_002185.

Deoxyribonucleotide biosynthesis, ADP/GDP/CDP/UDP => dATP/dGTP/dCTP/dUTP (module M00053, partly present):
1) ADP => dADP. dADP + Thioredoxin disulfide + H2O <=> Thioredoxin + ADP (R02017, EC 1.17.4.1). Catalysed by ribonucleoside-diphosphate reductase alpha chain: KPS_002270.
2) dADP <=> dATP. ATP + dADP <=> ADP + dATP (R01137, EC 2.7.4.6). Catalysed by nucleoside-diphosphate kinase: ndk.
3) New starting compound: GDP => dGDP. dGDP + Thioredoxin disulfide + H2O <=> GDP + Thioredoxin (R02019, EC 1.17.4.1). Catalysed by ribonucleoside-diphosphate reductase alpha chain: KPS_002270.
4) dGDP <=> dGTP. ATP + dGDP <=> ADP + dGTP (R01857, EC 2.7.4.6). Catalysed by nucleoside-diphosphate kinase: ndk.
5) New starting compound: CDP => dCDP. dCDP + Thioredoxin disulfide + H2O <=> Thioredoxin + CDP (R02024, EC 1.17.4.1). Catalysed by ribonucleoside-diphosphate reductase alpha chain: KPS_002270.
6) dCDP => dCTP. ATP + dCDP <=> ADP + dCTP (R02326, EC 2.7.4.6). Catalysed by nucleoside-diphosphate kinase: ndk.
7) New starting compound: UDP => dUDP. dUDP + Thioredoxin disulfide + H2O <=> Thioredoxin + UDP (R02018, EC 1.17.4.1). Catalysed by ribonucleoside-diphosphate reductase alpha chain: KPS_002270.
8) dUDP => dUTP. ATP + dUDP <=> ADP + dUTP (R02331, EC 2.7.4.6). Catalysed by nucleoside-diphosphate kinase: ndk.

Adenine ribonucleotide degradation, AMP => Urate (module M00958, partly present):
1) AMP => IMP. Reaction R00181.
2) IMP => Inosine. IMP + H2O <=> Inosine + Orthophosphate (R01126, EC 3.1.3.5). Catalysed by 5'/3'-nucleotidase: surE (KPS_000032), surE (KPS_003405).
3) From the substrate of step 1: AMP => Adenosine. AMP + H2O <=> Adenosine + Orthophosphate (R00183, EC 3.1.3.5). Catalysed by 5'/3'-nucleotidase: surE.
4) Adenosine => Inosine. Adenosine + H2O <=> Inosine + Ammonia (R01560, EC 3.5.4.4). Catalysed by purine-nucleoside/S-methyl-5'-thioadenosine phosphorylase / adenosine deaminase: KPS_002689.
5) Inosine <=> Hypoxanthine. Inosine + Orthophosphate <=> Hypoxanthine + alpha-D-Ribose 1-phosphate (R01863, EC 2.4.2.1). Catalysed by purine-nucleoside phosphorylase: KPS_001013; purine-nucleoside/S-methyl-5'-thioadenosine phosphorylase / adenosine deaminase: KPS_002689.
6) Hypoxanthine => Xanthine. Reaction R01768 or R01769.
7) Xanthine => Urate. Reaction R02103 or R02107.

Guanine ribonucleotide degradation, GMP => Urate (module M00959, partly present):
1) GMP => Guanosine. GMP + H2O <=> Guanosine + Orthophosphate (R01227, EC 3.1.3.5). Catalysed by 5'/3'-nucleotidase: surE.
2) Guanosine <=> Guanine. Guanosine + Orthophosphate <=> Guanine + alpha-D-Ribose 1-phosphate (R02147, EC 2.4.2.1). Catalysed by purine-nucleoside phosphorylase: KPS_001013; purine-nucleoside/S-methyl-5'-thioadenosine phosphorylase / adenosine deaminase: KPS_002689.
3) Guanine => Xanthine. Reaction R01676.
4) Xanthine => Urate. Reaction R02103 or R02107.

Further reactions:
- D-Ribose 5-phosphate => 5-Phospho-alpha-D-ribose 1-diphosphate. ATP + D-Ribose 5-phosphate <=> AMP + 5-Phospho-alpha-D-ribose 1-diphosphate (R01049, EC 2.7.6.1). Catalysed by ribose-phosphate pyrophosphokinase: KPS_000607.
- Hypoxanthine => IMP. IMP + Diphosphate <=> Hypoxanthine + 5-Phospho-alpha-D-ribose 1-diphosphate (R01132, EC 2.4.2.8). Catalysed by hypoxanthine phosphoribosyltransferase: hpt (KPS_000591).
- Adenine <=> Deoxyadenosine. Deoxyadenosine + Orthophosphate <=> Adenine + 2-Deoxy-D-ribose 1-phosphate (R02557, EC 2.4.2.1). Catalysed by purine-nucleoside phosphorylase: KPS_001013.
- dAMP <=> dADP. ATP + dAMP <=> ADP + dADP (R01547, EC 2.7.4.3). Catalysed by adenylate kinase: KPS_000395.
- dAMP <=> Deoxyadenosine. dAMP + H2O <=> Deoxyadenosine + Orthophosphate (R02088, EC 3.1.3.5). Catalysed by 5'/3'-nucleotidase: surE.
- Deoxyinosine <=> Hypoxanthine. Deoxyinosine + Orthophosphate <=> Hypoxanthine + 2-Deoxy-D-ribose 1-phosphate (R02748, EC 2.4.2.1). Catalysed by purine-nucleoside phosphorylase: KPS_001013.
- Adenosine <=> AMP. ATP + Adenosine <=> ADP + AMP (R00185, EC 2.7.1.20). Catalysed by adenosine kinase: KPS_003380.
- Adenosine <=> Adenine. Adenosine + Orthophosphate <=> Adenine + alpha-D-Ribose 1-phosphate (R01561, EC 2.4.2.1). Catalysed by purine-nucleoside phosphorylase: KPS_001013; purine-nucleoside/S-methyl-5'-thioadenosine phosphorylase / adenosine deaminase: KPS_002689.
- Xanthine => Xanthosine 5'-phosphate. Xanthosine 5'-phosphate + Diphosphate <=> Xanthine + 5-Phospho-alpha-D-ribose 1-diphosphate (R02142, EC 2.4.2.22, 2.4.2.8). Catalysed by hypoxanthine phosphoribosyltransferase: hpt; xanthine phosphoribosyltransferase: gpt (KPS_003471).
- Xanthosine 5'-phosphate => Xanthosine. Xanthosine 5'-phosphate + H2O <=> Xanthosine + Orthophosphate (R02719, EC 3.1.3.5). Catalysed by 5'/3'-nucleotidase: surE.
- Xanthosine <=> Xanthine. Xanthosine + Orthophosphate <=> Xanthine + alpha-D-Ribose 1-phosphate (R02297, EC 2.4.2.1). Catalysed by purine-nucleoside phosphorylase: KPS_001013.
- Oxamate => Oxalate + Ammonia. Oxamate + H2O <=> Oxalate + Ammonia (R11617, EC 3.5.1.126). Catalysed by oxamate amidohydrolase: KPS_003573.
- ADP => P1,P4-Bis(5'-adenosyl)tetraphosphate. ADP + ATP <=> Orthophosphate + P1,P4-Bis(5'-adenosyl)tetraphosphate (R00126, EC 2.7.7.53). Catalysed by ATP adenylyltransferase: KPS_000461.
- ATP => AMP. ATP + H2O <=> AMP + Diphosphate (R00087, EC 3.6.1.9). Catalysed by nucleoside triphosphate diphosphatase: mazG (KPS_003532).
- ATP => 3',5'-Cyclic AMP. ATP <=> 3',5'-Cyclic AMP + Diphosphate (R00089, EC 4.6.1.1). Catalysed by adenylate cyclase, class 2: KPS_000578.
- ATP => dATP. ATP + Formate <=> dATP + CO2 + H2O (R11634, EC 1.1.98.6). Catalysed by ribonucleoside-triphosphate reductase (formate): KPS_002066.
- Guanine => GMP. GMP + Diphosphate <=> Guanine + 5-Phospho-alpha-D-ribose 1-diphosphate (R01229, EC 2.4.2.22, 2.4.2.8). Catalysed by hypoxanthine phosphoribosyltransferase: hpt; xanthine phosphoribosyltransferase: gpt.
- dGTP => dGMP. dGTP + H2O <=> dGMP + Diphosphate (R01855, EC 3.6.1.-). Catalysed by XTP/dITP diphosphohydrolase: KPS_001941.
- dGMP <=> Deoxyguanosine. dGMP + H2O <=> Deoxyguanosine + Orthophosphate (R01968, EC 3.1.3.5). Catalysed by 5'/3'-nucleotidase: surE.
- dGMP <=> dGDP. ATP + dGMP <=> ADP + dGDP (R02090, EC 2.7.4.8). Catalysed by guanylate kinase: gmk.
- N6-Succino-2-amino-2'-deoxyadenylate => dZMP. N6-Succino-2-amino-2'-deoxyadenylate <=> dZMP + Fumarate (R12851, EC 4.3.2.2). Catalysed by adenylosuccinate lyase: purB.
- dZMP => dZDP. dZMP + ATP <=> dZDP + ADP (R12852, EC 2.7.4.8). Catalysed by guanylate kinase: gmk.
- dZDP => dZTP. dZDP + ATP <=> dZTP + ADP (R12853, EC 2.7.4.6). Catalysed by nucleoside-diphosphate kinase: ndk.
- Deoxyguanosine <=> Guanine. Deoxyguanosine + Orthophosphate <=> Guanine + 2-Deoxy-D-ribose 1-phosphate (R01969, EC 2.4.2.1). Catalysed by purine-nucleoside phosphorylase: KPS_001013.
- GTP => GMP. GTP + H2O <=> GMP + Diphosphate (R00426, EC 3.6.1.9). Catalysed by nucleoside triphosphate diphosphatase: mazG.
- GTP => Guanosine 3'-diphosphate 5'-triphosphate. ATP + GTP <=> AMP + Guanosine 3'-diphosphate 5'-triphosphate (R00429, EC 2.7.6.5). Catalysed by GTP diphosphokinase / guanosine-3',5'-bis(diphosphate) 3'-diphosphatase: KPS_000978.
- Guanosine 3',5'-bis(diphosphate) <=> GDP. Guanosine 3',5'-bis(diphosphate) + H2O <=> GDP + Diphosphate (R00336, EC 3.1.7.2). Catalysed by GTP diphosphokinase / guanosine-3',5'-bis(diphosphate) 3'-diphosphatase: KPS_000978.
- GTP => 3',5'-Cyclic GMP. GTP <=> 3',5'-Cyclic GMP + Diphosphate (R00434, EC 4.6.1.1). Catalysed by adenylate cyclase, class 2: KPS_000578.
- GTP => dGTP. GTP + Formate <=> dGTP + CO2 + H2O (R11633, EC 1.1.98.6). Catalysed by ribonucleoside-triphosphate reductase (formate): KPS_002066.
- IDP <=> ITP. ATP + IDP <=> ADP + ITP (R00722, EC 2.7.4.6). Catalysed by nucleoside-diphosphate kinase: ndk.
- ITP => IMP. ITP + H2O <=> IMP + Diphosphate (R00720, EC 3.6.1.66). Catalysed by XTP/dITP diphosphohydrolase: KPS_001941; nucleoside triphosphate diphosphatase: mazG.
- alpha-D-Ribose 1-phosphate <=> D-Ribose 5-phosphate (R01057, EC 5.4.2.2). Catalysed by phosphoglucomutase: pgm (KPS_000327); phosphomannomutase / phosphoglucomutase: KPS_003103.
- XTP => Xanthosine 5'-phosphate. XTP + H2O <=> Xanthosine 5'-phosphate + Diphosphate (R02720, EC 3.6.1.66). Catalysed by XTP/dITP diphosphohydrolase: KPS_001941.
- dIDP <=> dITP. ATP + dIDP <=> ADP + dITP (R03530, EC 2.7.4.6). Catalysed by nucleoside-diphosphate kinase: ndk.
- dITP => 2'-Deoxyinosine 5'-phosphate. dITP + H2O <=> 2'-Deoxyinosine 5'-phosphate + Diphosphate (R03531, EC 3.6.1.66). Catalysed by XTP/dITP diphosphohydrolase: KPS_001941.
- 2',3'-Cyclic AMP => 3'-AMP. 2',3'-Cyclic AMP + H2O <=> 3'-AMP (R03537, EC 3.1.4.16). Catalysed by 2',3'-cyclic-nucleotide 2'-phosphodiesterase: KPS_001638.
- 3'-AMP => Adenosine. 3'-AMP + H2O <=> Adenosine + Orthophosphate (R01562, EC 3.1.3.6). Catalysed by 5'/3'-nucleotidase: surE.
- 2',3'-Cyclic GMP => Guanosine 3'-phosphate. 2',3'-Cyclic GMP + H2O <=> Guanosine 3'-phosphate (R05135, EC 3.1.4.16). Catalysed by 2',3'-cyclic-nucleotide 2'-phosphodiesterase: KPS_001638.
- Guanosine 3'-phosphate => Guanosine. Guanosine 3'-phosphate + H2O <=> Guanosine + Orthophosphate (R02148, EC 3.1.3.6). Catalysed by 5'/3'-nucleotidase: surE.
- Sulfate => Adenylyl sulfate. ATP + Sulfate <=> Diphosphate + Adenylyl sulfate (R00529, EC 2.7.7.4). Catalysed by sulfate adenylyltransferase: sat (KPS_000093).
- Adenylyl sulfate => P1,P4-Bis(5'-adenosyl)tetraphosphate. Adenylyl sulfate + ATP <=> Sulfate + P1,P4-Bis(5'-adenosyl)tetraphosphate (R01618, EC 2.7.7.53). Catalysed by ATP adenylyltransferase: KPS_000461.

Modules complete in this genome:
- Adenine ribonucleotide biosynthesis, IMP => ADP,ATP (M00049)
- Guanine ribonucleotide biosynthesis, IMP => GDP,GTP (M00050)
- PRPP biosynthesis, ribose-5P => PRPP (M00005)
